Carbohydrate-active enzymes of one genome, by CAZy family (locus or protein name [GenBank protein]).
Glycoside Hydrolases (GH) in 37 proteins; GlycosylTransferases (GT) in 53 proteins; Carbohydrate Esterases (CE) in 3 proteins; Carbohydrate-Binding Modules (CBM) in 5 proteins

GH3 (2): MT961_13020 [WYE95895.1]; MT961_13720 [WYE96014.1]
GH8 (1): MT961_13690 [WYE96008.1]
GH13 (2): MT961_03220 (fragment) [WYE97542.1]; MT961_03195 (TreY) [WYE96772.1]
GH15 (1): MT961_03170 [WYE96767.1]
GH20 (3): MT961_01535 [WYE96489.1]; MT961_01585 [WYE96498.1]; MT961_02760 [WYE96697.1]
GH23 (5): MT961_07835 [WYE95006.1]; MT961_03780 [WYE96874.1]; MT961_13025 [WYE97736.1]; MT961_02645 [WYE97532.1]; MT961_08205 [WYE95066.1]
GH27 (1): MT961_02790 [WYE96703.1]
GH37 (1): MT961_11295 (TreF) [WYE95601.1]
GH76 (1): MT961_09865 [WYE95359.1]
GH77 (2): MT961_03205 (fragment) [WYE96774.1]; MT961_03200 (fragment) [WYE96773.1]
GH89 (1): MT961_02785 [WYE96702.1]
GH92 (2): MT961_09905 [WYE95367.1]; MT961_02355 [WYE96624.1]
GH102 (1): MT961_14395 [WYE96124.1]
GH103 (1): MT961_04455 [WYE96989.1]
GH144 (1): MT961_01275 [WYE96439.1]
GH171 (1): MT961_01540 [WYE96490.1]
GH186 (1): MT961_12035 [WYE95734.1]
GHnc (3): MT961_09755 [WYE95339.1]; MT961_15455 [WYE97832.1]; MT961_14910 [WYE96208.1]
GT2 (10): MT961_01335 [WYE96450.1]; MT961_15010 [WYE97883.1]; MT961_10410 [WYE95449.1]; MT961_11055 [WYE95563.1]; MT961_13700 (BcsA) [WYE96010.1]; MT961_12040 (MdoH) [WYE97719.1]; MT961_09215 (BcsA) [WYE97660.1]; MT961_05025 [WYE97092.1]; MT961_02330 (BcsA) [WYE97526.1]; MT961_10645 [WYE97693.1]
GT2+GT4 (3): MT961_15005 [WYE97882.1]; MT961_11850 [WYE95700.1]; MT961_10550 [WYE95474.1]
GT2+GTnc (2): MT961_11040 [WYE95560.1]; MT961_11045 [WYE95561.1]
GT4 (15): MT961_06105 [WYE97275.1]; MT961_11840 [WYE95698.1]; MT961_13070 [WYE95903.1]; MT961_13145 [WYE97740.1]; MT961_10790 [WYE95515.1]; MT961_09925 [WYE95371.1]; MT961_01350 [WYE96453.1]; MT961_13130 [WYE95913.1]; MT961_10705 (fragment) [WYE95501.1]; MT961_07210 [WYE97623.1]; MT961_10710 [WYE95502.1]; MT961_03915 [WYE96899.1]; MT961_10720 [WYE95504.1]; MT961_10900 [WYE95534.1]; MT961_01380 [WYE96459.1]
GT4+GTnc (1): MT961_01340 [WYE96451.1]
GT5 (1): MT961_03230 (GlgA) [WYE96778.1]
GT9 (2): MT961_04840 [WYE97576.1]; MT961_07200 [WYE97466.1]
GT19 (1): MT961_04860 (LpxB) [WYE97064.1]
GT20 (2): MT961_12445 [WYE95801.1]; MT961_14790 [WYE96191.1]
GT21 (1): MT961_07865 (HpnI) [WYE95011.1]
GT28 (1): MT961_05185 (MurG) [WYE97120.1]
GT30 (1): MT961_04150 [WYE96938.1]
GT32 (1): MT961_03105 [WYE96756.1]
GT51 (1): MT961_11470 [WYE95634.1]
GT84+GH189+GH94 (1): MT961_03040 [WYE96743.1]
GT107 (1): MT961_10780 [WYE95513.1]
GT119 (2): MT961_13275 (RodA) [WYE95937.1]; MT961_05180 [WYE97119.1]
GTnc (1): MT961_15045 [WYE97933.1]
CE4 (1): MT961_14665 (PuuE) [WYE96168.1]
CE9 (1): MT961_01580 (NagA) [WYE96497.1]
CE11 (1): MT961_05220 (LpxC) [WYE97583.1]
CBM48+GH13 (5): MT961_01505 (GlgB) [WYE96484.1]; MT961_03210 (TreZ) [WYE96775.1]; MT961_03225 (fragment) [WYE96777.1]; MT961_03215 (GlgX) [WYE96776.1]; MT961_01500 (GlgX) [WYE96483.1]

This is Novacetimonas hansenii SI1.